Betalain biosynthesis - Panicum virgatum (switchgrass)
KEGG pathway pvir00965
Organism: Panicum virgatum (switchgrass) (Eukaryotes > Plants > Monocots > Grass family)
Derived from the reference map by orthology, which does not show that the pathway is active here.
Class: Metabolism > Biosynthesis of other secondary metabolites

Betalains are water-soluble nitrogen-containing pigments that are present in plants belonging to the order Caryophyllales (such as cactus and amaranth families) and in higher fungi. They contain betalamic acid as the chromophore and are classified into two types: betacyanins and betaxanthins. Betacyanins contain a cyclo-DOPA residue and exhibit red/violet coloration, while betaxanthins contain different amino acids or amino side chains and exhibit a yellow/orange coloration. The condensation of betalamic acid with amino acids (including cyclo-DOPA or amines) in plants is a spontaneous reaction, not an enzyme-catalyzed reaction.

## Reactions
3,4-Dihydroxy-L-phenylalanine => 4,5-seco-Dopa. 3,4-Dihydroxy-L-phenylalanine + Oxygen <=> 4,5-seco-Dopa (R08836, EC 1.13.11.-). Catalysed by 4,5-DOPA dioxygenase extradiol: 120676658, 120708861.
3,4-Dihydroxy-L-phenylalanine => Dopamine. 3,4-Dihydroxy-L-phenylalanine <=> Dopamine + CO2 (R02080, EC 4.1.1.28). Catalysed by aromatic-L-amino-acid/L-tryptophan decarboxylase: 120644608, 120645130, 120645703, 120677273, 120677403, 120677426, 120677441, 120677829, 120693269, 120651124, 120697103, 120711361, 120667347, 120684476, 120713868.
